Clusters of the STRING functional association network
Organism: Faecalibacterium duncaniae

Ligase N family, and Coiled coil: EEU96084.1, EEU96087.1, ligA, EEU96090.1, ligA-2
Mixed, incl. Polysaccharide biosynthesis protein, and CobQ/CobB/MinD/ParA nucleotide binding domain: EEU98256.1, EEU96222.1, EEU96223.1, EEU96204.1, EEU96205.1, EEU96206.1
Mostly uncharacterized, incl. Cytosolic ribosome, and Ribonuclease activity: EEU98292.1, EEU97889.1, EEU97597.1, EEU97341.1, EEU97080.1, EEU97081.1, EEU97082.1, EEU97083.1, EEU97084.1, EEU97061.1, EEU97063.1, EEU97028.1, EEU97029.1, EEU97030.1, EEU97031.1, EEU97009.1, EEU96777.1, EEU96598.1, EEU96351.1, EEU96343.1, EEU96032.1, EEU95342.1, EEU95203.1, EEU95204.1, EEU95205.1, EEU95206.1
Mostly uncharacterized, incl. Cytosolic ribosome, and Lectin: EEU98292.1, EEU97889.1, EEU97597.1, EEU97341.1, EEU97061.1, EEU97063.1, EEU97028.1, EEU97029.1, EEU97030.1, EEU97031.1, EEU97009.1, EEU96777.1, EEU96598.1, EEU96351.1, EEU96343.1, EEU96032.1, EEU95342.1
Mostly uncharacterized, incl. Lectin, and Bacterial chemotaxis: EEU98292.1, EEU97889.1, EEU97597.1, EEU97341.1, EEU97009.1, EEU96777.1, EEU96598.1, EEU96351.1, EEU96343.1, EEU96032.1, EEU95342.1
Mixed, incl. Bacterial chemotaxis, and Calcineurin-like phosphoesterase: EEU97889.1, EEU97597.1, EEU97341.1, EEU97009.1, EEU96598.1, EEU95342.1
Mixed, incl. Cytosolic ribosome, and THUMP domain: EEU97061.1, EEU97063.1, EEU97028.1, EEU97029.1, EEU97030.1, EEU97031.1
Mixed, incl. Carboxylesterase family, and IstB-like ATP-binding protein: EEU97080.1, EEU97081.1, EEU97082.1, EEU97083.1, EEU97084.1
Mixed, incl. Base excision repair, and LytR_cpsA_psr family: EEU98019.1, EEU98020.1, EEU98021.1, xth, EEU98023.1, EEU98024.1, EEU98025.1, EEU98028.1, EEU98029.1, EEU97281.1, EEU97282.1, EEU96657.1, EEU96660.1, yqeG, EEU96663.1, EEU96664.1, EEU96666.1, nth
Base excision repair, and LytR_cpsA_psr family: xth, EEU96657.1, EEU96660.1, yqeG, EEU96663.1, EEU96664.1, EEU96666.1, nth
Mixed, incl. Peptidase family M20/M25/M40, and MatE: EEU98019.1, EEU98020.1, EEU98021.1, EEU98023.1, EEU98024.1, EEU98025.1
Mostly uncharacterized, incl. Lipase activity, and BspA type Leucine rich repeat region: EEU97784.1, EEU97786.1, EEU97787.1, EEU97788.1, EEU97877.1, EEU97878.1, EEU97879.1, EEU97880.1, EEU97881.1, EEU97882.1, EEU97883.1, EEU97884.1, EEU97576.1, EEU97222.1, EEU97216.1, EEU96842.1, EEU96760.1, EEU96761.1, EEU96762.1, EEU96764.1, EEU96765.1, EEU96766.1, EEU96671.1, EEU95920.1, EEU95925.1, EEU95926.1, EEU95927.1, EEU95928.1, EEU95866.1, EEU95833.1, EEU95611.1, EEU95612.1, EEU95613.1, EEU95614.1, EEU95615.1, EEU95616.1, EEU95303.1, EEU95304.1, greA, EEU95258.1, EEU95154.1
Mixed, incl. Lipase activity, and BspA type Leucine rich repeat region: EEU97877.1, EEU97878.1, EEU97879.1, EEU97880.1, EEU97881.1, EEU97882.1, EEU97883.1, EEU97884.1, EEU97576.1, EEU97222.1, EEU97216.1, EEU96842.1, EEU96760.1, EEU96761.1, EEU96762.1, EEU96764.1, EEU96765.1, EEU96766.1, EEU96671.1, EEU95920.1, EEU95866.1, EEU95833.1, EEU95611.1, EEU95612.1, EEU95303.1, EEU95304.1, greA, EEU95258.1, EEU95154.1
Mixed, incl. Lipase activity, and FtsK domain: EEU97883.1, EEU97884.1, EEU97576.1, EEU97222.1, EEU97216.1, EEU96842.1, EEU96760.1, EEU96761.1, EEU96762.1, EEU96764.1, EEU96765.1, EEU96766.1, EEU96671.1, EEU95920.1, EEU95866.1, EEU95833.1, EEU95611.1, EEU95612.1, EEU95258.1, EEU95154.1
Mixed, incl. Lipase activity, and Pectin lyase fold: EEU96842.1, EEU96760.1, EEU96761.1, EEU96762.1, EEU96764.1, EEU96765.1, EEU96766.1, EEU96671.1, EEU95920.1, EEU95866.1, EEU95833.1, EEU95611.1, EEU95612.1, EEU95258.1
Mixed, incl. Pectin lyase fold, and Lipase activity: EEU96842.1, EEU96671.1, EEU95920.1, EEU95866.1, EEU95833.1, EEU95611.1, EEU95612.1, EEU95258.1
Lipase activity, and Trp repressor: EEU96761.1, EEU96762.1, EEU96764.1, EEU96765.1, EEU96766.1
FtsK domain, and YerB-like superfamily: EEU97883.1, EEU97884.1, EEU97576.1, EEU97222.1, EEU97216.1, EEU95154.1
Uncharacterized: EEU97878.1, EEU97879.1, EEU97880.1, EEU97881.1, EEU97882.1
Mixed, incl. RNA polymerase sigma-70 like, and Negative regulation of RNA metabolic process: EEU97784.1, EEU97786.1, EEU97787.1, EEU97788.1, EEU95613.1, EEU95614.1, EEU95615.1, EEU95616.1
Mostly uncharacterized, incl. RNA polymerase sigma-70 like, and Putative zinc-finger: EEU97926.1, EEU97928.1, EEU97929.1, EEU97930.1, EEU97931.1, EEU97932.1, EEU97933.1, EEU96117.1, EEU96118.1, EEU96119.1, EEU96120.1, EEU96121.1, EEU96122.1, EEU96123.1, EEU96038.1, EEU96039.1, EEU96040.1, EEU96042.1, EEU96043.1, EEU96044.1, EEU96045.1, EEU96046.1, EEU96047.1, EEU95980.1, EEU95981.1, EEU95954.1, EEU95955.1, EEU95956.1, EEU95957.1, EEU95958.1, EEU95959.1, EEU95960.1
Mixed, incl. Mtb iron assimilation by chelation, and RNA polymerase sigma-70 like: EEU96118.1, EEU96038.1, EEU96039.1, EEU96040.1, EEU96042.1, EEU96043.1, EEU96044.1, EEU96045.1, EEU96046.1, EEU96047.1, EEU95980.1, EEU95981.1, EEU95954.1, EEU95955.1, EEU95956.1, EEU95957.1, EEU95958.1, EEU95959.1, EEU95960.1
Mixed, incl. Mtb iron assimilation by chelation, and Ferric-uptake regulator: EEU96118.1, EEU96038.1, EEU96039.1, EEU96040.1, EEU96042.1, EEU96043.1, EEU96044.1, EEU96045.1, EEU96046.1, EEU96047.1, EEU95980.1, EEU95981.1, EEU95954.1
Mixed, incl. Ferric-uptake regulator, and Protein of unknown function DUF2812: EEU96038.1, EEU96040.1, EEU96042.1, EEU96043.1, EEU96044.1
Mixed, incl. NusA N-terminal domain, and tRNA pseudouridine synthesis: EEU96596.1, EEU96431.1, infB, rbfA, EEU96435.1, truB
Transcriptional regulator MarR-type, conserved site, and Mtb iron assimilation by chelation: EEU96045.1, EEU96046.1, EEU96047.1, EEU95980.1, EEU95981.1, EEU95954.1
Mixed, incl. AzlC protein, and Branched-chain amino acid transport, AzlD: EEU95955.1, EEU95956.1, EEU95957.1, EEU95958.1, EEU95959.1, EEU95960.1
Mostly uncharacterized, incl. NUDIX domain, and Uracil metabolic process: EEU97926.1, EEU97928.1, EEU97929.1, EEU97930.1, EEU97931.1, EEU97932.1, EEU97933.1, EEU96117.1, EEU96119.1, EEU96120.1, EEU96121.1, EEU96122.1, EEU96123.1
Mixed, incl. NUDIX domain, and Putative zinc-finger: EEU97928.1, EEU97929.1, EEU97930.1, EEU97931.1, EEU97932.1, EEU97933.1, EEU96117.1
Mixed, incl. Uracil metabolic process, and UmuC domain: EEU96119.1, EEU96120.1, EEU96121.1, EEU96122.1, EEU96123.1
Mixed, incl. Sulfur relay system, and Molybdenum: EEU98186.1, EEU98187.1, EEU97207.1, EEU97124.1, EEU97128.1, EEU97129.1, EEU97130.1, EEU97131.1, modB, modA, EEU97134.1, moaA, moaC, EEU97137.1, mobB, EEU97139.1, EEU97140.1, EEU97141.1, EEU97142.1, EEU97143.1, EEU97144.1, EEU97145.1, EEU97094.1, EEU97095.1, EEU97096.1, EEU96809.1, EEU96810.1, EEU96812.1, EEU96813.1, yqeC, selD, yedF, EEU96817.1, EEU96818.1, EEU96819.1, EEU96820.1, EEU96821.1, EEU96745.1, EEU96672.1, thiI, nifU, iscS, EEU95838.1, EEU95478.1
Mixed, incl. Prosthetic group metabolic process, and Molybdate ion transport: EEU97128.1, EEU97129.1, EEU97130.1, EEU97131.1, modB, modA, EEU97134.1, moaA, moaC, EEU97137.1, mobB, EEU97139.1, EEU97140.1, EEU97141.1, EEU97142.1, EEU97143.1, EEU97144.1, EEU97145.1, EEU97094.1, EEU97095.1
Prosthetic group metabolic process, and Molybdate ion transport: EEU97128.1, EEU97129.1, EEU97130.1, EEU97131.1, modB, modA, EEU97134.1, moaA, moaC, EEU97137.1, mobB, EEU97139.1, EEU97140.1
Prosthetic group metabolic process: EEU97134.1, moaA, moaC, mobB, EEU97139.1, EEU97140.1
4Fe-4S dicluster domain, and Electron transfer activity: EEU97142.1, EEU97143.1, EEU97144.1, EEU97145.1, EEU97095.1
Sulfur relay system, and Selenocompound metabolism: EEU98186.1, EEU98187.1, EEU97124.1, EEU96809.1, EEU96810.1, EEU96812.1, EEU96813.1, yqeC, selD, yedF, EEU96817.1, EEU96818.1, EEU96819.1, EEU96820.1, EEU96821.1, EEU96745.1, EEU96672.1, thiI, nifU, iscS, EEU95838.1, EEU95478.1
Selenocompound metabolism, and Oxidoreductase activity, acting on CH or CH2 groups, NAD or NADP as acceptor: EEU96809.1, EEU96810.1, EEU96812.1, EEU96813.1, yqeC, selD, yedF, EEU96817.1, EEU96818.1, EEU96819.1, EEU96820.1, EEU96821.1
Mixed, incl. Oxidoreductase activity, acting on CH or CH2 groups, NAD or NADP as acceptor, and MobA-like NTP transferase: EEU96809.1, EEU96810.1, EEU96812.1, EEU96813.1, yqeC, EEU96820.1, EEU96821.1
Aminotransferase class V domain, and tRNA thio-modification: selD, yedF, EEU96817.1, EEU96818.1, EEU96819.1
Iron-sulfur cluster assembly: EEU96745.1, EEU96672.1, thiI, nifU, iscS, EEU95478.1
